Organism: Homo sapiens
Evidence: text mining, prediction, high-throughput screens or automatic expansion of pathway diagrams; not curated as such by hand

Text-mined or predicted regulation:
1. HNF4A (Hepatocyte nuclear factor 4-alpha) induces transcription of [this gene product] [ExTRI; PMID 17937616]
2. TP53 (Cellular tumor antigen p53) induces transcription of [this gene product] [ExTRI; PMID 16446369]
3. Transcription factors without a cited paper, each regulates transcription of [this gene product]: CCNT2, CEBPB, CTCF, CTCFL, E2F4, E2F6, EGR1, EP300, GABPA, GATA1, GATA2, HDAC2, HMGN3, JUNB, JUND, MAX, MYC, RAD21, REST, SIN3A, SMC3, SPI1, TAF1, TAL1, TBP, YY1, ZBTB7A [ENCODE-distal]; E2F1 [RegNetwork, TRED, DoRothEA confidence D]; HHEX [ReMap, DoRothEA confidence D]; TCF4 [ENCODE-proximal]

Target: GPX2
Identifier: P18283
Protein name: Glutathione peroxidase 2